Myo-inositol biosynthesis in Emergomyces pasteurianus Ep9510

Class: Polyol metabolism. Proteins placed by automatic annotation (unreviewed entries).

Sub-pathway: myo-inositol from D-glucose 6-phosphate
Step 1 of 2: inositol-3-phosphate synthase (EC 5.5.1.4). Genes: AJ78_03485 (A0A1J9QJJ5)
  D-glucose 6-phosphate = 1D-myo-inositol 3-phosphate [RHEA:10716]
Step 2 of 2: inositol-phosphate phosphatase (EC 3.1.3.25). Genes: AJ78_06883 (A0A1J9P9D7)
  a myo-inositol phosphate + H2O = myo-inositol + phosphate [RHEA:24056]
